Organism: Capsella grandiflora
Source: PlantRegMap
Method: promoter motif matches that lie in conserved elements or pass the FunTFBS conservation filter

Targets with a functional binding site (FunTFBS) (21):
Cagra.0094s0001, Cagra.0110s0005, Cagra.0448s0054, Cagra.0537s0017, Cagra.0596s0006, Cagra.0690s0029, Cagra.0698s0032, Cagra.0894s0014, Cagra.0925s0052, Cagra.0925s0074, Cagra.1013s0063, Cagra.1365s0088, Cagra.1372s0003, Cagra.1822s0012, Cagra.1968s0005, Cagra.1968s0042, Cagra.2369s0001, Cagra.3166s0037, Cagra.7053s0002, Cagra.7309s0001, Cagra.9217s0030

Targets with a motif in a conserved element (159):
Cagra.0003s0034, Cagra.0004s0005, Cagra.0007s0086, Cagra.0026s0038, Cagra.0027s0003, Cagra.0068s0013, Cagra.0086s0063, Cagra.0094s0026, Cagra.0096s0056, Cagra.0096s0061, Cagra.0114s0026, Cagra.0202s0045, Cagra.0316s0007, Cagra.0316s0046, Cagra.0334s0032, Cagra.0342s0019, Cagra.0352s0011, Cagra.0380s0049, Cagra.0417s0014, Cagra.0448s0023, Cagra.0454s0015, Cagra.0483s0087, Cagra.0487s0020, Cagra.0605s0112, Cagra.0622s0005,
Cagra.0629s0021, Cagra.0635s0015, Cagra.0664s0042, Cagra.0666s0010, Cagra.0684s0002, Cagra.0686s0006, Cagra.0686s0073, Cagra.0701s0007, Cagra.0736s0015, Cagra.0792s0004, Cagra.0812s0004, Cagra.0824s0042, Cagra.0834s0029, Cagra.0834s0051, Cagra.0839s0009, Cagra.0894s0006, Cagra.0897s0036, Cagra.0897s0076, Cagra.0897s0083, Cagra.0909s0027, Cagra.0917s0070, Cagra.0917s0077, Cagra.0925s0032, Cagra.0946s0035, Cagra.0993s0101,
Cagra.1013s0071, Cagra.1022s0003, Cagra.1036s0057, Cagra.1036s0068, Cagra.10427s0018, Cagra.1062s0003, Cagra.1062s0011, Cagra.1062s0051, Cagra.10726s0017, Cagra.1085s0038, Cagra.1085s0049, Cagra.1189s0052, Cagra.11928s0001, Cagra.1195s0015, Cagra.12113s0004, Cagra.1249s0007, Cagra.1317s0034, Cagra.1365s0106, Cagra.1390s0004, Cagra.1398s0007, Cagra.1398s0008, Cagra.1427s0002, Cagra.1504s0033, Cagra.1508s0034, Cagra.1536s0002,
Cagra.1561s0005, Cagra.1597s0019, Cagra.1618s0015, Cagra.1632s0025, Cagra.1636s0006, Cagra.16435s0021, Cagra.1655s0062, Cagra.1658s0012, Cagra.1663s0007, Cagra.1671s0095, Cagra.1671s0175, Cagra.1725s0022, Cagra.1731s0004, Cagra.1777s0015, Cagra.1822s0036, Cagra.1822s0069, Cagra.1884s0010, Cagra.1889s0006, Cagra.1889s0016, Cagra.1917s0015, Cagra.1952s0026, Cagra.1961s0100, Cagra.1968s0111, Cagra.20943s0006, Cagra.2098s0022,
Cagra.2104s0019, Cagra.2117s0034, Cagra.2238s0074, Cagra.2248s0001, Cagra.2281s0021, Cagra.2281s0022, Cagra.2350s0072, Cagra.2374s0003, Cagra.2374s0013, Cagra.2374s0043, Cagra.2387s0002, Cagra.2515s0013, Cagra.2629s0006, Cagra.2654s0005, Cagra.2692s0040, Cagra.2991s0004, Cagra.3380s0002, Cagra.3418s0005, Cagra.3418s0006, Cagra.3418s0007, Cagra.3474s0001, Cagra.3501s0064, Cagra.3517s0044, Cagra.3519s0029, Cagra.3542s0015,
Cagra.3598s0005, Cagra.3812s0005, Cagra.3957s0004, Cagra.4003s0014, Cagra.4205s0012, Cagra.4205s0019, Cagra.4247s0004, Cagra.4290s0023, Cagra.4306s0010, Cagra.4395s0014, Cagra.4395s0062, Cagra.4395s0092, Cagra.4396s0056, Cagra.4396s0072, Cagra.4686s0006, Cagra.5249s0029, Cagra.5414s0049, Cagra.5557s0003, Cagra.5641s0016, Cagra.5742s0004, Cagra.5862s0018, Cagra.6160s0015, Cagra.6160s0020, Cagra.6254s0032, Cagra.6296s0002,
Cagra.6571s0002, Cagra.6722s0004, Cagra.6942s0003, Cagra.6943s0002, Cagra.7354s0008, Cagra.7526s0022, Cagra.8632s0007, Cagra.9281s0001, Cagra.9785s0004

Regulon: Cagra.4003s0027 targets
